A KEGG organism pathway
Organism: Dokdonia donghaensis (Prokaryotes > Bacteria > Bacteroidota > Dokdonia)
Derived from the reference map by orthology, which does not show that the pathway is active here.

Interactions and regulation (reference wiring, genes placed by orthology)
  lpxA activates KDO2-lipid A.

Genes
  amiA (I597_2446): N-acetylmuramoyl-L-alanine amidase AmiA precursor [K01448; EC 3.5.1.28]
  degP (I597_2525): Periplasmic serine endoprotease DegP precursor [K04771; EC 3.4.21.107]
  ppiB_2 (I597_2511): putative peptidyl-prolyl cis-trans isomerase [K03767; EC 5.2.1.8]
  bepC_1 (I597_0010): Outer membrane efflux protein BepC precursor [K12340]
  I597_0278: outer membrane channel protein [K12340]
  I597_1084: outer membrane channel protein [K12340]
  bepC_2 (I597_2919): Outer membrane efflux protein BepC precursor [K12340]
  lpxA (I597_1982): Acyl-[acyl-carrier-protein]--UDP-N-acetylglucosamine O-acyltransferase [K00677; EC 2.3.1.129]

This pathway is Cationic antimicrobial peptide (CAMP) resistance - Dokdonia donghaensis.
KEGG pathway ddo01503
Class: Human Diseases > Drug resistance: antimicrobial
